L-homocysteine biosynthesis in Histidinibacterium aquaticum

Class: Amino-acid biosynthesis. Proteins placed by automatic annotation (unreviewed entries).

Sub-pathway: L-homocysteine from S-adenosyl-L-homocysteine
Step 1 of 1: adenosylhomocysteinase (EC 3.13.2.1). Genes: ahcY (F3S47_13335, A0A5J5GFC6)
  S-adenosyl-L-homocysteine + H2O = L-homocysteine + adenosine [RHEA:21708]
